Organism: Physcomitrium patens
Source: MapMan bin assignment (MapMan store resource 542)

Genes assigned to this bin (1):
- pp3c6_13890v3.1

MapMan bin: DNA damage response > nucleotide excision repair (NER) > multi-functional TFIIh complex > core module > subunit SSL2/XPB
Identifier: 14.6.3.2.3
Parent bin: DNA damage response > nucleotide excision repair (NER) > multi-functional TFIIh complex > core module
